Beta-alanine biosynthesis in Tripterygium wilfordii

Class: Amino-acid biosynthesis. Proteins placed by automatic annotation (unreviewed entries).

Other members. Genes: HS088_TW20G00659 (A0A7J7C966)
